L-methionine biosynthesis via de novo pathway in Egicoccus halophilus

Class: Amino-acid biosynthesis. Proteins placed by automatic annotation (unreviewed entries).

Sub-pathway: L-homoserine from L-aspartate
Step 1 of 3: aspartate kinase (EC 2.7.2.4). Genes: GCM10011354_01470 (A0A8J3ET08)
  L-aspartate + ATP = 4-phospho-L-aspartate + ADP [RHEA:23776]
Step 2 of 3: aspartate-semialdehyde dehydrogenase (EC 1.2.1.11). Genes: asd (GCM10011354_01460, A0A8J3A719)
  L-aspartate 4-semialdehyde + phosphate + NADP(+) = 4-phospho-L-aspartate + NADPH + H(+) [RHEA:24284]
Step 3 of 3: homoserine dehydrogenase (EC 1.1.1.3). Genes: thrA (GCM10011354_06720, A0A8J3ETI1)
  L-homoserine + NAD(+) = L-aspartate 4-semialdehyde + NADH + H(+) [RHEA:15757]
  L-homoserine + NADP(+) = L-aspartate 4-semialdehyde + NADPH + H(+) [RHEA:15761]

Sub-pathway: L-methionine from L-homocysteine (MetH route)
Step 1 of 1: methionine synthase (EC 2.1.1.13). Genes: GCM10011354_00990 (A0A8J3A4R5)
  (6S)-5-methyl-5,6,7,8-tetrahydrofolate + L-homocysteine = (6S)-5,6,7,8-tetrahydrofolate + L-methionine [RHEA:11172]

Sub-pathway: O-succinyl-L-homoserine from L-homoserine
Step 1 of 1: homoserine O-succinyltransferase (EC 2.3.1.46). Genes: metAS (GCM10011354_35690, A0A8J3AIG4)
  L-homoserine + succinyl-CoA = O-succinyl-L-homoserine + CoA [RHEA:22008]
